Receptor: MARCO
Organism: Bos taurus

Ligands in cell-cell communication lists:
1. SCGB3A2: listed by ConnectomeDB2025; inferred from the human pair; PMID 12847263